Pathway: Streptomycin biosynthesis - Saccharothrix isguenensis
KEGG pathway sisg00521
Organism: Saccharothrix isguenensis (Prokaryotes > Bacteria > Actinomycetota > Saccharothrix)
Genes are placed on KEGG's reference pathway by orthology. The organism may not use every step.
Only part of this genome's gene assignments is listed here.
Class: Metabolism > Biosynthesis of other secondary metabolites

[Reactions]
dTDP-glucose => dTDP-4-oxo-6-deoxy-D-glucose. dTDP-glucose <=> dTDP-4-oxo-6-deoxy-D-glucose + H2O (R06513, EC 4.2.1.46). Catalysed by dTDP-glucose 4,6-dehydratase: rfbB (ACRAKI_32355).
D-Glucose 6-phosphate <=> 1D-myo-Inositol 3-phosphate (R07324, EC 5.5.1.4). Catalysed by myo-inositol-1-phosphate synthase: ACRAKI_35975.
